Benzoate degradation in unclassified Clostridiales 1 (metagenomic species pangenome msp_1082)
Subsystem of Gut microbiome atlas model msp_1082, a genome-scale metabolic model of unclassified Clostridiales 1 (metagenomic species pangenome msp_1082). It holds 7 reactions.
The model file names no subsystems; reactions are grouped by the subsystem or pathway that their identifiers have in BiGG, VMH, KEGG or MetaCyc, so a group may be only a fragment of its pathway.

reaction | equation | compartment | EC | gene rule | PMID
rxn00962: 4-hydroxybenzoate,NADH:oxygen oxidoreductase (3-hydroxylating) | NADPH + O2 + H+ + 4-Hydroxybenzoate -> H2O + NADP + Protocatechuate | cytosol | 1.14.13.2, 1.14.13.33 | - | -
rxn01192: Protocatechuate:oxygen 3,4-oxidoreductase (decyclizing) | O2 + Protocatechuate -> 2 H+ + 3-Carboxy-cis,cis-muconate | cytosol | 1.13.11.3 | - | -
rxn02369: 2-Carboxy-2,5-dihydro-5-oxofuran-2-acetate lyase (decyclizing) | 4-Carboxymuconolactone <-> H+ + 3-Carboxy-cis,cis-muconate | cytosol | 5.5.1.2 | - | -
rxn01896: 2-hydroxymuconic semi-aldehyde | H2O + 2-Hydroxymuconic semialdehyde -> Formate + H+ + Oxopent-4-enoate | cytosol | 3.7.1.9 | - | -
rxn02483: 4-Carboxymuconolactone carboxy-lyase | H+ + 4-Carboxymuconolactone <-> CO2 + 3-oxoadipate-enol-lactone | cytosol | 4.1.1.44 | - | -
rxn02144: 4-Carboxymethylbut-3-en-4-olide enol-lactonohydrolase | H2O + 3-oxoadipate-enol-lactone -> H+ + 3-Oxoadipate | cytosol | 3.1.1.24 | - | -
rxn02143: Succinyl-CoA:3-oxoadipate CoA-transferase | Succinyl-CoA + 3-Oxoadipate <-> Succinate + 3-Oxoadipyl-CoA | cytosol | 2.8.3.6 | - | -